Galactose metabolism - Marinitoga aeolica
KEGG pathway maeo00052
Organism: Marinitoga aeolica (Prokaryotes > Bacteria > Thermotogota > Marinitoga)
Projected from a reference pathway through KEGG orthologs, so not all of it need apply to this organism.
Only part of this genome's gene assignments is listed here.
Class: Metabolism > Carbohydrate metabolism

UDP-Gal biosynthesis, Gal => UDP-Gal (module M00554, complete in this genome):
Step 1: alpha-D-Galactose => alpha-D-Galactose 1-phosphate. ATP + alpha-D-Galactose <=> ADP + alpha-D-Galactose 1-phosphate (R01092, EC 2.7.1.6). Catalysed by galactokinase: JRV97_00675.
Step 2: alpha-D-Galactose 1-phosphate <=> UDP-alpha-D-galactose. UDP-glucose + alpha-D-Galactose 1-phosphate <=> D-Glucose 1-phosphate + UDP-alpha-D-galactose (R00955, EC 2.7.7.12). Catalysed by UDPglucose--hexose-1-phosphate uridylyltransferase: galT (JRV97_00670), galT (JRV97_04660).

UDP-Galf biosynthesis, UDP-Glc => UDP-Galf (module M01004, complete in this genome):
Step 1: UDP-glucose <=> UDP-alpha-D-galactose (R00291, EC 5.1.3.2). Catalysed by UDP-glucose 4-epimerase: galE (JRV97_05595).
Step 2: UDP-alpha-D-galactose <=> UDP-alpha-D-galactofuranose (R00505, EC 5.4.99.9). Catalysed by UDP-galactopyranose mutase: glf (JRV97_00280).

Further reactions:
- D-Tagatose 6-phosphate <=> D-Tagatose 1,6-bisphosphate. D-Tagatose 6-phosphate + ATP <=> D-Tagatose 1,6-bisphosphate + ADP (R03236, EC 2.7.1.11). Catalysed by 6-phosphofructokinase 1: pfkA (JRV97_09395).
- D-Tagatose 6-phosphate <=> D-Tagatose 1,6-bisphosphate. CTP + D-Tagatose 6-phosphate <=> CDP + D-Tagatose 1,6-bisphosphate (R03237, EC 2.7.1.11). Catalysed by 6-phosphofructokinase 1: pfkA.
- D-Tagatose 6-phosphate <=> D-Tagatose 1,6-bisphosphate. UTP + D-Tagatose 6-phosphate <=> UDP + D-Tagatose 1,6-bisphosphate (R03238, EC 2.7.1.11). Catalysed by 6-phosphofructokinase 1: pfkA.
- D-Tagatose 6-phosphate <=> D-Tagatose 1,6-bisphosphate. ITP + D-Tagatose 6-phosphate <=> IDP + D-Tagatose 1,6-bisphosphate (R03239, EC 2.7.1.11). Catalysed by 6-phosphofructokinase 1: pfkA.
- alpha-D-Glucose <=> alpha-D-Glucose 6-phosphate. ATP + alpha-D-Glucose <=> ADP + alpha-D-Glucose 6-phosphate (R01786, EC 2.7.1.2). Catalysed by glucokinase: JRV97_05975.
- Galactan => D-Galactose. Galactan + H2O <=> D-Galactose + Galactan (R01105, EC 3.2.1.23). Catalysed by beta-galactosidase: JRV97_00655, JRV97_09575.
- Sucrose => D-Glucose + D-Fructose. Sucrose + H2O <=> D-Fructose + D-Glucose (R00801, EC 3.2.1.20). Catalysed by alpha-glucosidase: JRV97_07375.

Modules complete in this genome:
- UDP-Gal biosynthesis, Gal => UDP-Gal (M00554)
- UDP-Galf biosynthesis, UDP-Glc => UDP-Galf (M01004)
